# Cell cycle - Caulobacter - Methylobacterium sp. 4-46
KEGG pathway met04112
Organism: Methylobacterium sp. 4-46 (Prokaryotes > Bacteria > Alphaproteobacteria > Methylobacterium)
Projected from a reference pathway through KEGG orthologs, so not all of it need apply to this organism.
Class: Cellular Processes > Cell growth and death

Interactions and regulation (reference wiring, genes placed by orthology)
M446_0001 [dnaA] induces expression of M446_3098 [podJ] and M446_2594 [dnaB]/M446_4095 [dnaB].
M446_3098 [podJ] binds M446_0268 [pleC]/M446_2574 [pleC].
M446_0268 [pleC]/M446_2574 [pleC] activates M446_6679 [pleD] by phosphorylation.
M446_0268 [pleC]/M446_2574 [pleC] inhibits M446_1527 [divK] group (M446_1527 [divK], M446_2804 [divK], M446_3554 [divK], M446_6680 [divK]) by dephosphorylation.
M446_0268 [pleC]/M446_2574 [pleC] binds M446_1778 [divJ].
M446_1527 [divK] group inhibits M446_0109 [cckA]/M446_5149 [cckA].
M446_0109 [cckA]/M446_5149 [cckA] activates M446_4839 [chpT] by phosphorylation.
M446_4839 [chpT] activates M446_3946 [ctrA] by phosphorylation.
M446_4839 [chpT] inhibits M446_5217 [cpdR] by phosphorylation.
M446_3946 [ctrA] induces expression of M446_1527 [divK] group, M446_6699 [ftsQ], M446_6697 [ftsZ], M446_6698 [ftsA], M446_6705 [ftsW], M446_6704 [murG], M446_0710 [ccrM], M446_2387 [flp]/M446_3335 [flp]/M446_6019 [flp], M446_6679 [pleD] and M446_4328 [rcdA].
M446_3946 [ctrA] represses expression of M446_3098 [podJ].
M446_1778 [divJ] activates M446_1527 [divK] group and M446_6679 [pleD] by phosphorylation.
M446_6585 [lon] inhibits M446_0710 [ccrM].
The complex of M446_2322 [clpP]/M446_6583 [clpP] + M446_6584 [clpX] inhibits M446_3946 [ctrA].
The complex of M446_2322 [clpP]/M446_6583 [clpP] + M446_6584 [clpX] inhibits M446_5217 [cpdR].

Genes
M446_6585: ATP-dependent protease La [K01338; EC 3.4.21.53]
M446_2322: Endopeptidase Clp [K01358; EC 3.4.21.92]
M446_6583: Endopeptidase Clp [K01358; EC 3.4.21.92]
M446_0001: chromosomal replication initiator protein DnaA [K02313]
M446_2594: replicative DNA helicase [K02314; EC 5.6.2.3]
M446_4095: DnaB domain protein helicase domain protein [K02314; EC 5.6.2.3]
M446_6679: response regulator receiver modulated diguanylate cyclase [K02488; EC 2.7.7.65]
M446_6704: Undecaprenyldiphospho-muramoylpentapeptide beta-N-acetylglucosaminyltransferase [K02563; EC 2.4.1.227]
M446_2387: Flp/Fap pilin component [K02651]
M446_3335: Flp/Fap pilin component [K02651]
M446_6019: hypothetical protein [K02651]
M446_6697: cell division protein FtsZ [K03531]
M446_6584: ATP-dependent Clp protease, ATP-binding subunit ClpX [K03544]
M446_6705: cell cycle protein [K03588; EC 2.4.99.28]
M446_6699: Polypeptide-transport-associated domain protein FtsQ-type [K03589]
M446_6698: cell division protein FtsA [K03590]
M446_0268: multi-sensor signal transduction histidine kinase [K07716; EC 2.7.13.3]
M446_2574: integral membrane sensor signal transduction histidine kinase [K07716; EC 2.7.13.3]
M446_1778: multi-sensor signal transduction histidine kinase [K11357; EC 2.7.13.3]
M446_1527: response regulator receiver protein [K11443]
M446_2804: response regulator receiver protein [K11443]
M446_3554: response regulator receiver protein [K11443]
M446_6680: response regulator receiver protein [K11443]
M446_0637: membrane-associated zinc metalloprotease [K11749; EC 3.4.24.-]
M446_0710: DNA methylase N-4/N-6 domain protein [K13581; EC 2.1.1.72]
M446_3098: localization factor PodJL [K13582]
M446_3946: two component transcriptional regulator, winged helix family [K13584]
M446_0109: response regulator receiver protein [K13587; EC 2.7.13.3]
M446_5149: multi-sensor hybrid histidine kinase [K13587; EC 2.7.13.3]
M446_4839: conserved hypothetical protein [K13588]
M446_5217: response regulator receiver protein [K13589]
M446_4328: regulator of CtrA degradation [K13592]
M446_1780: cyclic-di-GMP phosphodiesterase, flagellum assembly factor TipF [K13593]
